Glycerol degradation via glycerol kinase pathway in Reichenbachiella faecimaris

Class: Polyol metabolism. Proteins placed by automatic annotation (unreviewed entries).

Sub-pathway: sn-glycerol 3-phosphate from glycerol
Step 1 of 1: glycerol kinase (EC 2.7.1.30). Genes: glpK (SAMN04488029_2154, A0A1W2GDH9)
  glycerol + ATP = sn-glycerol 3-phosphate + ADP + H(+) [RHEA:21644]
